# Cytoskeleton organisation > microfilament network > actin polymerisation > Arp2/3 actin polymerization initiation complex > component Arp3

Organism: Selaginella moellendorffii
Source: MapMan bin assignment (PLAZA 5.0)

Genes assigned to this bin (1):
- SMO197G0069

Identifier: 20.2.2.1.2
Parent bin: Cytoskeleton organisation > microfilament network > actin polymerisation > Arp2/3 actin polymerization initiation complex
